HOXC10: predicted functional interactions
Reactome functional interaction network. Organism: Homo sapiens.

HOXC10 has a predicted functional interaction (classifier score) with HOXB7 (0.88), HOXC11 (0.90), HOXC13 (0.92), HOXC5 (0.92), HOXC6 (0.90), HOXC9 (0.92), HOXD10 (0.89), LBX2 (0.89), MBTD1 (0.88).